Organism: Yersinia pestis CO92
Source: YPES214092Cyc 21.5 (computationally predicted pathway/genome database)

Steps:
1. 5-phospho-α-D-ribose 1-diphosphate + uracil => diphosphate + UMP (EC 2.4.2.9)
   enzyme: uracil phosphoribosyltransferase, encoded by upp (YPO2827)

Genes (1): upp

This is the pathway pyrimidine nucleobases salvage I

Identifier: PWY-7183
Synonyms: uracil salvage
Pathway class: Pyrimidine Nucleotides Salvage
Part of: superpathway of pyrimidine nucleobases salvage; pyrimidine nucleobases salvage II
Linked pathways: UMP -> UTP and CTP de novo biosynthesis
Evidence: computational
